Dimethylallyl diphosphate biosynthesis in Psilocybe cyanescens

Class: Isoprenoid biosynthesis. Proteins placed by automatic annotation (unreviewed entries).

Sub-pathway: dimethylallyl diphosphate from isopentenyl diphosphate
Step 1 of 1: isopentenyl-diphosphate Delta-isomerase (EC 5.3.3.2). Genes: CVT25_001936 (A0A409WQQ3)
  isopentenyl diphosphate = dimethylallyl diphosphate [RHEA:23284]
